2-aminoadipic 2-oxoadipic aciduria pathway
Heterocephalus glaber, Rat Genome Database Pathway Ontology annotations

An inherited condition resulting from alterations in lysine metabolism. Mutations in the DHTKD1 gene, encoding an enzyme involved in the lysine degradation pathway, have been associated with the condition.

Identifier: PW:0002204
Synonyms: 2-aminoadipic 2-oxoadipic aciduria disease pathway
Parent terms: is a inborn error of amino acid metabolism pathway
Evidence codes: ISO sequence orthology

Genes annotated directly: ISO from SMPDB (13):
- Aadat (aminoadipate aminotransferase)
- Aass (aminoadipate-semialdehyde synthase)
- Acat1 (acetyl-CoA acetyltransferase 1)
- Aldh7a1 (aldehyde dehydrogenase 7 family member A1)
- Dhtkd1 (dehydrogenase E1 and transketolase domain containing 1)
- Dld (dihydrolipoamide dehydrogenase)
- Dlst (dihydrolipoamide S-succinyltransferase)
- Echs1 (enoyl-CoA hydratase, short chain 1)
- Gcdh (glutaryl-CoA dehydrogenase)
- Hadh (hydroxyacyl-CoA dehydrogenase)
- LOC101706049 (mitochondrial ornithine transporter 2)
- Pipox (pipecolic acid and sarcosine oxidase)
- Slc7a2 (solute carrier family 7 member 2)
